# RNA processing > organelle machinery > RNA modification > C-to-U RNA editing > PPR-type RNA editing factor activities > RNA editing factor (MEF22)

Organism: Elaeis guineensis
Source: MapMan bin assignment (PLAZA 5.0)

Genes assigned to this bin (1):
- p5.00_sc00013_p0111

Identifier: 16.11.3.3.4.17
Parent bin: RNA processing > organelle machinery > RNA modification > C-to-U RNA editing > PPR-type RNA editing factor activities
